Vesicle trafficking > exocytic trafficking > Exocyst complex > component SEC3
Lupinus albus, MapMan bin assignment (PLAZA 5.0)

Identifier: 22.5.1.2
Parent bin: Vesicle trafficking > exocytic trafficking > Exocyst complex

Genes assigned to this bin (5):
- Lalb_Chr22g0355331
- Lalb_Chr08g0245771
- Lalb_Chr22g0355341
- Lalb_Chr24g0399101
- Lalb_Chr14g0368971
